Organism: Gimesia benthica. Proteins placed by automatic annotation (unreviewed entries).

Sub-pathway: adenosylcobalamin from cob(II)yrinate a,c-diamide
Step 2 of 7: corrinoid adenosyltransferase (EC 2.5.1.17). Genes: F1728_30230 (A0A6I6APU5)
  2 cob(II)alamin + reduced [electron-transfer flavoprotein] + 2 ATP = 2 adenosylcob(III)alamin + 2 triphosphate + oxidized [electron-transfer flavoprotein] + 3 H(+) [RHEA:28671]
  2 cob(II)yrinate a,c diamide + reduced [electron-transfer flavoprotein] + 2 ATP = 2 adenosylcob(III)yrinate a,c-diamide + 2 triphosphate + oxidized [electron-transfer flavoprotein] + 3 H(+) [RHEA:11528]

Pathway: adenosylcobalamin biosynthesis (cofactor biosynthesis) in Gimesia benthica.
